# Secondary metabolism > terpenoids > cycloartenol biosynthesis

Organism: Chenopodium quinoa
Source: MapMan bin assignment (MapMan store resource 546)

Secondary metabolism > terpenoids > cycloartenol biosynthesis > squalene synthase (3):
aur62010406-ra, aur62016810-ra, aur62016811-ra

Secondary metabolism > terpenoids > cycloartenol biosynthesis > squalene epoxidase (4):
aur62034985-ra aur62007545-ra aur62039349-ra aur62004036-ra

Secondary metabolism > terpenoids > cycloartenol biosynthesis > cycloartenol synthase (2):
aur62022386-ra aur62027296-ra

Identifier: 9.1.5
Parent bin: Secondary metabolism > terpenoids
Child terms with annotated genes: Secondary metabolism > terpenoids > cycloartenol biosynthesis > squalene synthase (3); Secondary metabolism > terpenoids > cycloartenol biosynthesis > squalene epoxidase (4); Secondary metabolism > terpenoids > cycloartenol biosynthesis > cycloartenol synthase (2)
